Pathway: Lysine biosynthesis - Macrococcoides caseolyticum
KEGG pathway mcl00300
Organism: Macrococcoides caseolyticum (Prokaryotes > Bacteria > Bacilli > Macrococcoides)
Projected from a reference pathway through KEGG orthologs, so not all of it need apply to this organism.
Class: Metabolism > Amino acid metabolism

Lysine biosynthesis, acetyl-DAP pathway, aspartate => lysine (module M00525, partly present):
1) L-Aspartate => 4-Phospho-L-aspartate. ATP + L-Aspartate <=> ADP + 4-Phospho-L-aspartate (R00480, EC 2.7.2.4). Catalysed by aspartate kinase: thrA (MCCL_0984), lysC (MCCL_1048).
2) 4-Phospho-L-aspartate => L-Aspartate 4-semialdehyde. L-Aspartate 4-semialdehyde + Orthophosphate + NADP+ <=> 4-Phospho-L-aspartate + NADPH + H+ (R02291, EC 1.2.1.11). Catalysed by aspartate-semialdehyde dehydrogenase: asd (MCCL_1049).
3) L-Aspartate 4-semialdehyde => (2S,4S)-4-Hydroxy-2,3,4,5-tetrahydrodipicolinate. L-Aspartate 4-semialdehyde + Pyruvate <=> (2S,4S)-4-Hydroxy-2,3,4,5-tetrahydrodipicolinate + H2O (R10147, EC 4.3.3.7). Catalysed by 4-hydroxy-tetrahydrodipicolinate synthase: dapA (MCCL_1050).
4) (2S,4S)-4-Hydroxy-2,3,4,5-tetrahydrodipicolinate => 2,3,4,5-Tetrahydrodipicolinate. 2,3,4,5-Tetrahydrodipicolinate + NAD+ + H2O <=> (2S,4S)-4-Hydroxy-2,3,4,5-tetrahydrodipicolinate + NADH + H+ (R04198, EC 1.17.1.8). Catalysed by 4-hydroxy-tetrahydrodipicolinate reductase: dapB (MCCL_1051). Alternatively: 2,3,4,5-Tetrahydrodipicolinate + NADP+ + H2O <=> (2S,4S)-4-Hydroxy-2,3,4,5-tetrahydrodipicolinate + NADPH + H+ (R04199, EC 1.17.1.8). Catalysed by 4-hydroxy-tetrahydrodipicolinate reductase: dapB.
5) 2,3,4,5-Tetrahydrodipicolinate => N-Acetyl-L-2-amino-6-oxopimelate. 2,3,4,5-Tetrahydrodipicolinate + Acetyl-CoA + H2O <=> N-Acetyl-L-2-amino-6-oxopimelate + CoA (R04364, EC 2.3.1.89). Catalysed by tetrahydrodipicolinate N-acetyltransferase: dapD (MCCL_1052).
6) N-Acetyl-L-2-amino-6-oxopimelate => N6-Acetyl-LL-2,6-diaminoheptanedioate. N6-Acetyl-LL-2,6-diaminoheptanedioate + 2-Oxoglutarate <=> N-Acetyl-L-2-amino-6-oxopimelate + L-Glutamate (R04467, EC 2.6.1.-). Catalysed by aminotransferase: MCCL_1585.
7) N6-Acetyl-LL-2,6-diaminoheptanedioate <=> LL-2,6-Diaminoheptanedioate. Reaction R02733. No gene is listed for this step.
8) LL-2,6-Diaminoheptanedioate <=> meso-2,6-Diaminoheptanedioate. Reaction R02735. No gene is listed for this step.
9) meso-2,6-Diaminoheptanedioate => L-Lysine. meso-2,6-Diaminoheptanedioate <=> L-Lysine + CO2 (R00451, EC 4.1.1.20). Catalysed by diaminopimelate decarboxylase: lysA (MCCL_1055).

Further reactions:
* N-Succinyl-LL-2,6-diaminoheptanedioate => LL-2,6-Diaminoheptanedioate. N-Succinyl-LL-2,6-diaminoheptanedioate + H2O <=> Succinate + LL-2,6-Diaminoheptanedioate (R02734, EC 3.5.1.18). Catalysed by succinyl-diaminopimelate desuccinylase: MCCL_1430.
* UDP-N-acetylmuramoyl-L-alanyl-gamma-D-glutamyl-meso-2,6-diaminopimelate => UDP-N-acetylmuramoyl-L-alanyl-D-glutamyl-6-carboxy-L-lysyl-D-alanyl-D-alanine. ATP + UDP-N-acetylmuramoyl-L-alanyl-gamma-D-glutamyl-meso-2,6-diaminopimelate + D-Alanyl-D-alanine <=> ADP + Orthophosphate + UDP-N-acetylmuramoyl-L-alanyl-D-glutamyl-6-carboxy-L-lysyl-D-alanyl-D-alanine (R04617, EC 6.3.2.10). Catalysed by UDP-N-acetylmuramoyl-tripeptide--D-alanyl-D-alanine ligase: murF (MCCL_1740).
* L-Homoserine <=> L-Aspartate 4-semialdehyde. L-Homoserine + NAD+ <=> L-Aspartate 4-semialdehyde + NADH + H+ (R01773, EC 1.1.1.3). Catalysed by homoserine dehydrogenase: MCCL_0985.
* L-Homoserine <=> L-Aspartate 4-semialdehyde. L-Homoserine + NADP+ <=> L-Aspartate 4-semialdehyde + NADPH + H+ (R01775, EC 1.1.1.3). Catalysed by homoserine dehydrogenase: MCCL_0985.

Compounds on the reference map, across all species:
Acetyl-CoA; 2-Oxoglutarate; L-Lysine; L-Aspartate; L-Homoserine; 2-Oxoadipate; L-Aspartate 4-semialdehyde; N6-(L-1,3-Dicarboxypropyl)-L-lysine; LL-2,6-Diaminoheptanedioate; meso-2,6-Diaminoheptanedioate; L-2-Aminoadipate; (R)-2-Hydroxybutane-1,2,4-tricarboxylate; 4-Phospho-L-aspartate; L-2-Amino-6-oxoheptanedioate; 2,3,4,5-Tetrahydrodipicolinate; (Z)-But-1-ene-1,2,4-tricarboxylate; L-2-Aminoadipate 6-semialdehyde; N6-Acetyl-LL-2,6-diaminoheptanedioate; N-Succinyl-LL-2,6-diaminoheptanedioate; N-Succinyl-2-L-amino-6-oxoheptanedioate; UDP-N-acetylmuramoyl-L-alanyl-gamma-D-glutamyl-meso-2,6-diaminopimelate; UDP-N-acetylmuramoyl-L-alanyl-D-glutamyl-6-carboxy-L-lysyl-D-alanyl-D-alanine; alpha-Aminoadipoyl-S-acyl enzyme; N-Acetyl-L-2-amino-6-oxopimelate; L-2-Aminoadipate adenylate; Homoisocitrate; L-Pyrrolysine; LysW-gamma-L-alpha-aminoadipate; LysW-gamma-L-alpha-aminoadipyl 6-phosphate; LysW-gamma-L-alpha-aminoadipate 6-semialdehyde; LysW-gamma-L-lysine; (2S,4S)-4-Hydroxy-2,3,4,5-tetrahydrodipicolinate; (2R,3R)-3-Methylornithine; (2R,3R)-3-Methylornithinyl-N6-lysine; (2R,3R)-3-Methylglutamyl-5-semialdehyde-N6-lysine

Related pathways:
* Glycolysis / Gluconeogenesis; Citrate cycle (TCA cycle); Alanine, aspartate and glutamate metabolism; Glycine, serine and threonine metabolism; Lysine degradation; Peptidoglycan biosynthesis; Pyruvate metabolism
